GMP biosynthesis via salvage pathway in Haematobacter genomosp. 1

Class: Purine metabolism. Proteins placed by automatic annotation (unreviewed entries).

Sub-pathway: GMP from guanine
Step 1 of 1: hypoxanthine phosphoribosyltransferase (EC 2.4.2.8); xanthine phosphoribosyltransferase (EC 2.4.2.22). Genes: gpt (CDV49_09150, A0A212ACD7)
  IMP + diphosphate = hypoxanthine + 5-phospho-alpha-D-ribose 1-diphosphate [RHEA:17973]
  GMP + diphosphate = guanine + 5-phospho-alpha-D-ribose 1-diphosphate [RHEA:25424]
  XMP + diphosphate = xanthine + 5-phospho-alpha-D-ribose 1-diphosphate [RHEA:10800]
